Lysine biosynthesis in Saccharibacillus brassicae ATSA2

Genome GCF_006542275.1 (Bacilli); 10 of 12 orthologous groups present.

- MetL1, Aspartate kinase (COG0527; EC 2.7.2.4): FFV09_RS01260 (WP_141445994.1, 417 aa), FFV09_RS19840 (WP_141449445.1, 406 aa)
  L-aspartate + ATP = 4-phospho-L-aspartate + ADP
- Asd, Aspartate-semialdehyde dehydrogenase (COG0136; EC 1.2.1.11): FFV09_RS19835 (WP_141449444.1, 347 aa)
  L-aspartate 4-semialdehyde + phosphate + NADP(+) = 4-phospho-L-aspartate + NADPH + H(+)
- DapA, 4-hydroxy-tetrahydrodipicolinate synthase (COG0329; EC 4.3.3.7): FFV09_RS19845 (WP_141449446.1, 294 aa), FFV09_RS21195 (WP_141449691.1, 299 aa), FFV09_RS21860 (WP_141449813.1, 294 aa)
  L-aspartate 4-semialdehyde + pyruvate = (2S,4S)-4-hydroxy-2,3,4,5-tetrahydrodipicolinate + H2O + H(+)
- DapB, 4-hydroxy-tetrahydrodipicolinate reductase (COG0289; EC 1.17.1.8): FFV09_RS00630 (WP_141445879.1, 266 aa)
  (1) (S)-2,3,4,5-tetrahydrodipicolinate + NAD(+) + H2O = (2S,4S)-4-hydroxy-2,3,4,5-tetrahydrodipicolinate + NADH + H(+). (2) (S)-2,3,4,5-tetrahydrodipicolinate + NADP(+) + H2O = (2S,4S)-4-hydroxy-2,3,4,5-tetrahydrodipicolinate + NADPH + H(+)
- AbgB, N-acetyldiaminopimelate deacetylase (COG1473; EC 3.5.1.47): FFV09_RS02020 (WP_141446133.1, 389 aa), FFV09_RS03230 (WP_141446346.1, 408 aa), FFV09_RS04475 (WP_141450328.1, 393 aa), FFV09_RS22480 (WP_141449923.1, 399 aa)
  N-acetyl-(2S,6S)-2,6-diaminopimelate + H2O = (2S,6S)-2,6-diaminopimelate + acetate
- DapF, Diaminopimelate epimerase (COG0253; EC 5.1.1.7): FFV09_RS01985 (WP_141446127.1, 278 aa)
  (2S,6S)-2,6-diaminopimelate = meso-2,6-diaminopimelate
- LysA, Diaminopimelate decarboxylase (COG0019; EC 4.1.1.20): FFV09_RS01030 (WP_141445950.1, 444 aa), FFV09_RS03650 (WP_141446421.1, 429 aa), FFV09_RS13085 (WP_141448242.1, 380 aa)
  meso-2,6-diaminopimelate + H(+) = L-lysine + CO2
- ARO8, 2-aminoadipate aminotransferase (COG1167; EC 2.6.1.39): FFV09_RS05940 (WP_141446942.1, 454 aa), FFV09_RS13870 (WP_141448380.1, 466 aa), FFV09_RS16565 (WP_246098364.1, 601 aa), FFV09_RS20440 (WP_141449549.1, 495 aa)
  L-2-aminoadipate + 2-oxoglutarate = 2-oxoadipate + L-glutamate
- Lys2b, 2-aminoadipate reductase (COG3320; EC 1.2.1.31): FFV09_RS04230 (WP_141446520.1, 2266 aa)
  (1) (S)-2-amino-6-oxohexanoate + NADP(+) + H2O = L-2-aminoadipate + NADPH + 2 H(+). (2) (S)-2-amino-6-oxohexanoate + NAD(+) + H2O = L-2-aminoadipate + NADH + 2 H(+)
- Saccharopine reductase, EC 1.5.1.10 (COG1748): FFV09_RS13090 (WP_141448243.1, 399 aa)
Not found in this genome: DapD (COG2171), LysX (COG0189)
